Protoheme biosynthesis in Halioglobus maricola

Class: Porphyrin-containing compound metabolism. Proteins placed by automatic annotation (unreviewed entries).

Sub-pathway: protoheme from protoporphyrin-IX
Step 1 of 1: protoporphyrin ferrochelatase (EC 4.98.1.1); coproporphyrin ferrochelatase (EC 4.99.1.9). Genes: hemH (EY643_14805, A0A5P9NMT6)
  heme b + 2 H(+) = protoporphyrin IX + Fe(2+) [RHEA:22584]
  Fe-coproporphyrin III + 2 H(+) = coproporphyrin III + Fe(2+) [RHEA:49572]

Not placed at a step:
Other members. Genes: EY643_16450 (A0A5P9NNP2)
